A KEGG organism pathway
Organism: Kwoniella shandongensis (Eukaryotes > Fungi > Basidiomycetes > Tremellomycetes)
Projected from a reference pathway through KEGG orthologs, so not all of it need apply to this organism.
Only part of this genome's gene assignments is listed here.

[Interactions and regulation (reference wiring, genes placed by orthology)]
Sirolimus (JAN/USAN/INN) is linked to CI109_105497 (relation type not given).
CI109_105497 activates the complex of CI109_100628 + CI109_102558.
CI109_102249 activates CI109_106111 by phosphorylation.
CI109_106111 activates CI109_104631 by phosphorylation.
CI109_104631 activates CI109_101386 by phosphorylation.
CI109_105096 activates CI109_100883 by phosphorylation.
CI109_100883 indirectly activates CI109_103839/CI109_104641.
CI109_104502 activates CI109_101108.

[Genes]
CI109_107282 (43587865): 1-phosphatidylinositol-4-phosphate 5-kinase [K00889; EC 2.7.1.68]
CI109_102249 (43588895): classical protein kinase C alpha type [K02677; EC 2.7.11.13]
CI109_103839 (43585766): casein kinase II subunit beta [K03115]
CI109_104641 (43590104): casein kinase II subunit beta [K03115]
CI109_100883 (43591427): p38 MAP kinase [K04441; EC 2.7.11.24]
CI109_101386 (43590379): mitogen-activated protein kinase 7 [K04464; EC 2.7.11.24]
CI109_105497 (43587518): serine/threonine-protein kinase mTOR [K07203; EC 2.7.11.1]
CI109_104905 (43591914): serine/threonine-protein kinase ULK2 [K08269; EC 2.7.11.1]
CI109_104631 (43590094): mitogen-activated protein kinase kinase [K08294; EC 2.7.12.2]
CI109_105881 (43590976): GABA(A) receptor-associated protein [K08341]
CI109_100628 (43588748): small nuclear ribonucleoprotein D3 [K11088]
CI109_105096 (43589602): mitogen-activated protein kinase kinase [K11227; EC 2.7.12.2]
CI109_106111 (43591642): mitogen-activated protein kinase kinase kinase [K11229; EC 2.7.11.25]
CI109_102558 (43591117): paired amphipathic helix protein Sin3a [K11644]
CI109_101108 (43586878): dynamin 1-like protein [K17065; EC 3.6.5.5]
CI109_102175 (43588964): mitochondrial proton/calcium exchanger protein [K17800]
CI109_104502 (43592088): mitochondrial fission 1 protein [K17969]
CI109_103100 (43585592): protein phosphatase PTC6 [K19708; EC 3.1.3.16, 3.1.3.43]

This pathway is Mitophagy - yeast - Kwoniella shandongensis.
KEGG pathway ksn04139
Class: Cellular Processes > Transport and catabolism

Mitophagy, which refers to the selective elimination of impaired or excessive mitochondria, is considered to be the main mechanism for mitochondria quality and quantity control. In yeast, oxidative stress or inhibition of TOR induces expression of Agt32, the indispensable mitochondrial outer membrane receptor. Direct phosphorylation of Atg32 by CK2 triggers mitophagy, and two mitogen-activated protein kinase (MAPK) signal transduction pathways are also important in this process. Atg11 is an adaptor protein for selective autophagy, and recruits the cargo to the phagophore assembly site (PAS), where the autophagosome is generated. Then Atg32-Atg8 interaction enhances the formation of the autophagosome surrounding the mitochondria, which finally fuses with vacuoles for degradation. Atg32-Atg11 interaction may also be regulated by Yme1-mediated processing of Atg32, as well as by mitochondrial fission machinery. Some factors have been suggested to positively or negatively regulate the mitophagy via different mechanisms, including Atg1, Atg33, Mss4, Fmc1, Mdm38, Mip1, and Ubp3-Bre5 deubiquitination complex.
